ecModel_batch_curated (Yeast-Species-GEMs, ec_Komagataella_pastoris_GEM): Sphingolipid metabolism
Organism: Komagataella pastoris
78 reactions and 11 genes.

1. IPS phospholipase C, EC 3.1.4.-
   H2O + mannosylinositol phosphorylceramide A (C24) => ceramide-1 (C24) + mannose-1D-myo-inositol 1-phosphate  (endoplasmic reticulum)
   Genes: ISC1

2. ceramide-1 hydroxylase (24C), EC 1.-.-.-
   ceramide-1 (C24) + H+ + NADPH + oxygen => ceramide-2 (C24) + H2O + NADP(+)  (endoplasmic reticulum)
   Genes: SUR2

3. dihydroceramidase, EC 3.5.1.-
   ceramide-2 (C24) => lignoceric acid + phytosphingosine  (endoplasmic reticulum)
   Genes: YDC1

4. dihydroceramidase, EC 3.5.1.-
   lignoceric acid + sphinganine => ceramide-1 (C24)  (endoplasmic reticulum)
   Genes: YDC1

5. dihydroceramidase (reversible), EC 3.5.1.-
   ceramide-1 (C24) => lignoceric acid + sphinganine  (endoplasmic reticulum)
   Genes: YDC1

6. phytoceramidase, EC 3.5.1.-
   lignoceric acid + phytosphingosine => ceramide-2 (C24)  (endoplasmic reticulum)
   Genes: YPC1

7. dihydroceramidase, EC 3.5.1.-
   cerotic acid + sphinganine => ceramide-1 (C26)  (endoplasmic reticulum)
   Genes: YDC1

8. ceramide-1 hydroxylase (26C), EC 1.-.-.-
   ceramide-1 (C26) + H+ + NADPH + oxygen => ceramide-2 (C26) + H2O + NADP(+)  (endoplasmic reticulum)
   Genes: SUR2

9. dihydroceramidase, EC 3.5.1.-
   ceramide-2 (C26) => cerotic acid + phytosphingosine  (endoplasmic reticulum)
   Genes: YDC1

10. sphingolipid long chain base kinase (phytosphingosine), EC 2.7.1.91
   ATP + phytosphingosine => ADP + H+ + phytosphingosine 1-phosphate  (endoplasmic reticulum)
   Genes: LCB5 or LCB4

11. Phytosphingosine phosphate lyase, EC 4.1.2.27
   phytosphingosine 1-phosphate => 2-hydroxyhexadecanal + O-phosphoethanolamine  (endoplasmic reticulum)
   Genes: DPL1

12. sphingoid base-phosphate phosphatase (phytosphingosine 1-phosphate), EC 3.1.3.-
   H2O + phytosphingosine 1-phosphate => phosphate + phytosphingosine  (endoplasmic reticulum)
   Genes: YSR3

13. dihydroceramidase (reversible), EC 3.5.1.-
   ceramide-1 (C26) => cerotic acid + sphinganine  (endoplasmic reticulum)
   Genes: YDC1

14. phytosphingosine synthesis, EC 1.-.-.-
   H+ + NADPH + oxygen + sphinganine => H2O + NADP(+) + phytosphingosine  (endoplasmic reticulum)
   Genes: SUR2

15. sphingolipid long chain base kinase (sphinganine), EC 2.7.1.91
   ATP + sphinganine => ADP + H+ + sphinganine 1-phosphate  (endoplasmic reticulum)
   Genes: LCB5 or LCB4

16. sphinganine phosphate lyase, EC 4.1.2.27
   sphinganine 1-phosphate => hexadecanal + O-phosphoethanolamine  (endoplasmic reticulum)
   Genes: DPL1

17. sphingoid base-phosphate phosphatase (sphinganine 1-phosphatase), EC 3.1.3.-
   H2O + sphinganine 1-phosphate => phosphate + sphinganine  (endoplasmic reticulum)
   Genes: YSR3

18. IPS phospholipase C, EC 3.1.4.-
   H2O + mannosylinositol phosphorylceramide A (C26) => ceramide-1 (C26) + mannose-1D-myo-inositol 1-phosphate  (endoplasmic reticulum)
   Genes: ISC1

19. IPS phospholipase C, EC 3.1.4.-
   H2O + mannosylinositol phosphorylceramide B' (C24) => ceramide-2' (C24) + mannose-1D-myo-inositol 1-phosphate  (endoplasmic reticulum)
   Genes: ISC1

20. IPS phospholipase C, EC 3.1.4.-
   H2O + mannosylinositol phosphorylceramide B' (C26) => ceramide-2' (C26) + mannose-1D-myo-inositol 1-phosphate  (endoplasmic reticulum)
   Genes: ISC1

21. IPS phospholipase C, EC 3.1.4.-
   H2O + mannosylinositol phosphorylceramide B (C24) => ceramide-2 (C24) + mannose-1D-myo-inositol 1-phosphate  (endoplasmic reticulum)
   Genes: ISC1

22. IPS phospholipase C, EC 3.1.4.-
   H2O + mannosylinositol phosphorylceramide B (C26) => ceramide-2 (C26) + mannose-1D-myo-inositol 1-phosphate  (endoplasmic reticulum)
   Genes: ISC1

23. IPS phospholipase C, EC 3.1.4.-
   H2O + mannosylinositol phosphorylceramide C (C24) => ceramide-3 (C24) + mannose-1D-myo-inositol 1-phosphate  (endoplasmic reticulum)
   Genes: ISC1

24. IPS phospholipase C, EC 3.1.4.-
   H2O + mannosylinositol phosphorylceramide C (C26) => ceramide-3 (C26) + mannose-1D-myo-inositol 1-phosphate  (endoplasmic reticulum)
   Genes: ISC1

25. IPS phospholipase C, EC 3.1.4.-
   H2O + mannosylinositol phosphorylceramide D (C24) => ceramide-4 (C24) + mannose-1D-myo-inositol 1-phosphate  (endoplasmic reticulum)
   Genes: ISC1

26. IPS phospholipase C, EC 3.1.4.-
   H2O + mannosylinositol phosphorylceramide D (C26) => ceramide-4 (C26) + mannose-1D-myo-inositol 1-phosphate  (endoplasmic reticulum)
   Genes: ISC1

27. IPS phospholipase C, EC 3.1.4.-
   H2O + inositol phosphomannosylinositol phosphoceramide A (C24) => ceramide-1 (C24) + mannose-(1D-myo-inositol 1-phosphate)2  (endoplasmic reticulum)
   Genes: ISC1

28. IPS phospholipase C, EC 3.1.4.-
   H2O + inositol phosphomannosylinositol phosphoceramide A (C26) => ceramide-1 (C26) + mannose-(1D-myo-inositol 1-phosphate)2  (endoplasmic reticulum)
   Genes: ISC1

29. IPS phospholipase C, EC 3.1.4.-
   H2O + inositol phosphomannosylinositol phosphoceramide B' (C24) => ceramide-2' (C24) + mannose-(1D-myo-inositol 1-phosphate)2  (endoplasmic reticulum)
   Genes: ISC1

30. IPS phospholipase C, EC 3.1.4.-
   H2O + inositol phosphomannosylinositol phosphoceramide B' (C26) => ceramide-2' (C26) + mannose-(1D-myo-inositol 1-phosphate)2  (endoplasmic reticulum)
   Genes: ISC1

31. IPS phospholipase C, EC 3.1.4.-
   H2O + inositol phosphomannosylinositol phosphoceramide B (C24) => ceramide-2 (C24) + mannose-(1D-myo-inositol 1-phosphate)2  (endoplasmic reticulum)
   Genes: ISC1

32. IPS phospholipase C, EC 3.1.4.-
   H2O + inositol phosphomannosylinositol phosphoceramide B (C26) => ceramide-2 (C26) + mannose-(1D-myo-inositol 1-phosphate)2  (endoplasmic reticulum)
   Genes: ISC1

33. IPS phospholipase C, EC 3.1.4.-
   H2O + inositol phosphomannosylinositol phosphoceramide C (C24) => ceramide-3 (C24) + mannose-(1D-myo-inositol 1-phosphate)2  (endoplasmic reticulum)
   Genes: ISC1

34. IPS phospholipase C, EC 3.1.4.-
   H2O + inositol phosphomannosylinositol phosphoceramide C (C26) => ceramide-3 (C26) + mannose-(1D-myo-inositol 1-phosphate)2  (endoplasmic reticulum)
   Genes: ISC1

35. IPS phospholipase C, EC 3.1.4.-
   H2O + inositol phosphomannosylinositol phosphoceramide D (C24) => ceramide-4 (C24) + mannose-(1D-myo-inositol 1-phosphate)2  (endoplasmic reticulum)
   Genes: ISC1

36. IPS phospholipase C, EC 3.1.4.-
   H2O + inositol phosphomannosylinositol phosphoceramide D (C26) => ceramide-4 (C26) + mannose-(1D-myo-inositol 1-phosphate)2  (endoplasmic reticulum)
   Genes: ISC1

37. IPS phospholipase C, EC 3.1.4.-
   H2O + inositol-P-ceramide A (C24) => 1D-myo-inositol 3-phosphate + ceramide-1 (C24)  (mitochondrion)
   Genes: ISC1

38. IPS phospholipase C, EC 3.1.4.-
   H2O + inositol-P-ceramide A (C26) => 1D-myo-inositol 3-phosphate + ceramide-1 (C26)  (mitochondrion)
   Genes: ISC1

39. IPS phospholipase C, EC 3.1.4.-
   H2O + inositol-P-ceramide B' (C24) => 1D-myo-inositol 3-phosphate + ceramide-2' (C24)  (mitochondrion)
   Genes: ISC1

40. IPS phospholipase C, EC 3.1.4.-
   H2O + inositol-P-ceramide B' (C26) => 1D-myo-inositol 3-phosphate + ceramide-2' (C26)  (mitochondrion)
   Genes: ISC1

41. IPS phospholipase C, EC 3.1.4.-
   H2O + inositol-P-ceramide B (C24) => 1D-myo-inositol 3-phosphate + ceramide-2 (C24)  (mitochondrion)
   Genes: ISC1

42. IPS phospholipase C, EC 3.1.4.-
   H2O + inositol-P-ceramide B (C26) => 1D-myo-inositol 3-phosphate + ceramide-2 (C26)  (mitochondrion)
   Genes: ISC1

43. IPS phospholipase C, EC 3.1.4.-
   H2O + inositol-P-ceramide C (C24) => 1D-myo-inositol 3-phosphate + ceramide-3 (C24)  (mitochondrion)
   Genes: ISC1

44. IPS phospholipase C, EC 3.1.4.-
   H2O + inositol-P-ceramide C (C26) => 1D-myo-inositol 3-phosphate + ceramide-3 (C26)  (mitochondrion)
   Genes: ISC1

45. IPS phospholipase C, EC 3.1.4.-
   H2O + inositol-P-ceramide D (C24) => 1D-myo-inositol 3-phosphate + ceramide-4 (C24)  (mitochondrion)
   Genes: ISC1

46. IPS phospholipase C, EC 3.1.4.-
   H2O + inositol-P-ceramide D (C26) => 1D-myo-inositol 3-phosphate + ceramide-4 (C26)  (mitochondrion)
   Genes: ISC1

47. IPS phospholipase C, EC 3.1.4.-
   H2O + mannosylinositol phosphorylceramide A (C24) => ceramide-1 (C24) + mannose-1D-myo-inositol 1-phosphate  (mitochondrion)
   Genes: ISC1

48. IPS phospholipase C, EC 3.1.4.-
   H2O + mannosylinositol phosphorylceramide A (C26) => ceramide-1 (C26) + mannose-1D-myo-inositol 1-phosphate  (mitochondrion)
   Genes: ISC1

49. IPS phospholipase C, EC 3.1.4.-
   H2O + mannosylinositol phosphorylceramide B' (C24) => ceramide-2' (C24) + mannose-1D-myo-inositol 1-phosphate  (mitochondrion)
   Genes: ISC1

50. IPS phospholipase C, EC 3.1.4.-
   H2O + mannosylinositol phosphorylceramide B' (C26) => ceramide-2' (C26) + mannose-1D-myo-inositol 1-phosphate  (mitochondrion)
   Genes: ISC1

51. IPS phospholipase C, EC 3.1.4.-
   H2O + mannosylinositol phosphorylceramide B (C24) => ceramide-2 (C24) + mannose-1D-myo-inositol 1-phosphate  (mitochondrion)
   Genes: ISC1

52. IPS phospholipase C, EC 3.1.4.-
   H2O + mannosylinositol phosphorylceramide B (C26) => ceramide-2 (C26) + mannose-1D-myo-inositol 1-phosphate  (mitochondrion)
   Genes: ISC1

53. IPS phospholipase C, EC 3.1.4.-
   H2O + mannosylinositol phosphorylceramide C (C24) => ceramide-3 (C24) + mannose-1D-myo-inositol 1-phosphate  (mitochondrion)
   Genes: ISC1

54. IPS phospholipase C, EC 3.1.4.-
   H2O + mannosylinositol phosphorylceramide C (C26) => ceramide-3 (C26) + mannose-1D-myo-inositol 1-phosphate  (mitochondrion)
   Genes: ISC1

55. IPS phospholipase C, EC 3.1.4.-
   H2O + mannosylinositol phosphorylceramide D (C24) => ceramide-4 (C24) + mannose-1D-myo-inositol 1-phosphate  (mitochondrion)
   Genes: ISC1

56. IPS phospholipase C, EC 3.1.4.-
   H2O + mannosylinositol phosphorylceramide D (C26) => ceramide-4 (C26) + mannose-1D-myo-inositol 1-phosphate  (mitochondrion)
   Genes: ISC1

57. IPS phospholipase C, EC 3.1.4.-
   H2O + inositol phosphomannosylinositol phosphoceramide A (C24) => ceramide-1 (C24) + mannose-(1D-myo-inositol 1-phosphate)2  (mitochondrion)
   Genes: ISC1

58. IPS phospholipase C, EC 3.1.4.-
   H2O + inositol phosphomannosylinositol phosphoceramide A (C26) => ceramide-1 (C26) + mannose-(1D-myo-inositol 1-phosphate)2  (mitochondrion)
   Genes: ISC1

59. IPS phospholipase C, EC 3.1.4.-
   H2O + inositol phosphomannosylinositol phosphoceramide B' (C24) => ceramide-2' (C24) + mannose-(1D-myo-inositol 1-phosphate)2  (mitochondrion)
   Genes: ISC1

60. IPS phospholipase C, EC 3.1.4.-
   H2O + inositol phosphomannosylinositol phosphoceramide B' (C26) => ceramide-2' (C26) + mannose-(1D-myo-inositol 1-phosphate)2  (mitochondrion)
   Genes: ISC1

61. IPS phospholipase C, EC 3.1.4.-
   H2O + inositol phosphomannosylinositol phosphoceramide B (C24) => ceramide-2 (C24) + mannose-(1D-myo-inositol 1-phosphate)2  (mitochondrion)
   Genes: ISC1

62. IPS phospholipase C, EC 3.1.4.-
   H2O + inositol phosphomannosylinositol phosphoceramide B (C26) => ceramide-2 (C26) + mannose-(1D-myo-inositol 1-phosphate)2  (mitochondrion)
   Genes: ISC1

63. IPS phospholipase C, EC 3.1.4.-
   H2O + inositol phosphomannosylinositol phosphoceramide C (C24) => ceramide-3 (C24) + mannose-(1D-myo-inositol 1-phosphate)2  (mitochondrion)
   Genes: ISC1

64. IPS phospholipase C, EC 3.1.4.-
   H2O + inositol phosphomannosylinositol phosphoceramide C (C26) => ceramide-3 (C26) + mannose-(1D-myo-inositol 1-phosphate)2  (mitochondrion)
   Genes: ISC1

65. IPS phospholipase C, EC 3.1.4.-
   H2O + inositol phosphomannosylinositol phosphoceramide D (C24) => ceramide-4 (C24) + mannose-(1D-myo-inositol 1-phosphate)2  (mitochondrion)
   Genes: ISC1

66. IPS phospholipase C, EC 3.1.4.-
   H2O + inositol phosphomannosylinositol phosphoceramide D (C26) => ceramide-4 (C26) + mannose-(1D-myo-inositol 1-phosphate)2  (mitochondrion)
   Genes: ISC1

67. IPS phospholipase C, EC 3.1.4.-
   H2O + inositol-P-ceramide A (C24) => 1D-myo-inositol 1-phosphate + ceramide-1 (C24)  (endoplasmic reticulum)
   Genes: ISC1

68. IPS phospholipase C, EC 3.1.4.-
   H2O + inositol-P-ceramide A (C26) => 1D-myo-inositol 1-phosphate + ceramide-1 (C26)  (endoplasmic reticulum)
   Genes: ISC1

69. IPS phospholipase C, EC 3.1.4.-
   H2O + inositol-P-ceramide B' (C24) => 1D-myo-inositol 1-phosphate + ceramide-2' (C24)  (endoplasmic reticulum)
   Genes: ISC1

70. IPS phospholipase C, EC 3.1.4.-
   H2O + inositol-P-ceramide B' (C26) => 1D-myo-inositol 1-phosphate + ceramide-2' (C26)  (endoplasmic reticulum)
   Genes: ISC1

71. IPS phospholipase C, EC 3.1.4.-
   H2O + inositol-P-ceramide B (C24) => 1D-myo-inositol 1-phosphate + ceramide-2 (C24)  (endoplasmic reticulum)
   Genes: ISC1

72. IPS phospholipase C, EC 3.1.4.-
   H2O + inositol-P-ceramide B (C26) => 1D-myo-inositol 1-phosphate + ceramide-2 (C26)  (endoplasmic reticulum)
   Genes: ISC1

73. IPS phospholipase C, EC 3.1.4.-
   H2O + inositol-P-ceramide C (C24) => 1D-myo-inositol 1-phosphate + ceramide-3 (C24)  (endoplasmic reticulum)
   Genes: ISC1

74. IPS phospholipase C, EC 3.1.4.-
   H2O + inositol-P-ceramide C (C26) => 1D-myo-inositol 1-phosphate + ceramide-3 (C26)  (endoplasmic reticulum)
   Genes: ISC1

75. IPS phospholipase C, EC 3.1.4.-
   H2O + inositol-P-ceramide D (C24) => 1D-myo-inositol 1-phosphate + ceramide-4 (C24)  (endoplasmic reticulum)
   Genes: ISC1

76. IPS phospholipase C, EC 3.1.4.-
   H2O + inositol-P-ceramide D (C26) => 1D-myo-inositol 1-phosphate + ceramide-4 (C26)  (endoplasmic reticulum)
   Genes: ISC1

77. serine palmitotransferase, EC 2.3.1.50
   L-serine + palmitoyl-CoA => 3-ketosphinganine + CO2 + CoA  (endoplasmic reticulum)
   Genes: LCB2 and LCB1

78. 3-dehydrosphinganine reductase, EC 1.1.1.102
   3-ketosphinganine + 2 H+ + NADPH => NADP(+) + sphinganine  (endoplasmic reticulum)
   Genes: TSC10

Genes: TSC10, SUR2, YDC1, ISC1, YPC1, DPL1, LCB2, LCB1, YSR3, LCB5, LCB4